DNA damage response > nucleotide excision repair (NER) > XPF-ERCC1 DNA repair endonuclease complex > endonuclease component XPF
Lolium perenne, MapMan bin assignment (PLAZA 5.0)

Identifier: 14.6.4.1
Parent bin: DNA damage response > nucleotide excision repair (NER) > XPF-ERCC1 DNA repair endonuclease complex

Genes assigned to this bin (1):
- V3.Lp_chr1_0G14902
